Valine, leucine, and isoleucine metabolism in Corynebacterium spheniscorum J11 PG 39
Subsystem of EMBL GEMs Corynebacterium spheniscorum J11 PG 39, a genome-scale metabolic model of Corynebacterium spheniscorum J11 PG 39. It holds 14 reactions and 11 genes.
The model file names no subsystems; reactions are grouped by the subsystem or pathway that their identifiers have in BiGG, VMH, KEGG or MetaCyc, so a group may be only a fragment of its pathway.

1. Acetolactate synthase, EC 2.2.1.6
   H+ + 2 Pyruvate -> (S)-2-Acetolactate + CO2  (cytosol)
   Genes: WP_092285216.1 and WP_092285218.1

2. Dihydroxy-acid dehydratase (2,3-dihydroxy-3-methylbutanoate), EC 4.2.1.9
   (R)-2,3-Dihydroxy-3-methylbutanoate -> 3-Methyl-2-oxobutanoate + H2O  (cytosol)
   Genes: WP_092283792.1

3. 2-isopropylmalate synthase, EC 2.3.3.13
   3-Methyl-2-oxobutanoate + Acetyl-CoA + H2O -> 3-Carboxy-3-hydroxy-4-methylpentanoate + CoA + H+  (cytosol)
   Genes: WP_092287267.1

4. 2-isopropylmalate hydratase, EC 4.2.1.33
   2-Isopropylmaleate + H2O <-> 3-Carboxy-3-hydroxy-4-methylpentanoate  (cytosol)
   Genes: WP_092285180.1 and WP_092285182.1

5. Valine transaminase, EC 2.6.1.6
   2-Oxoglutarate + L-Valine <-> 3-Methyl-2-oxobutanoate + L-Glutamate  (cytosol)
   Genes: WP_092284659.1

6. Isoleucine transaminase, EC 2.6.1.42
   2-Oxoglutarate + L-Isoleucine <-> (S)-3-Methyl-2-oxopentanoate + L-Glutamate  (cytosol)
   Genes: WP_092284659.1

7. Leucine transaminase, EC 2.6.1.67
   2-Oxoglutarate + L-Leucine <-> 4-Methyl-2-oxopentanoate + L-Glutamate  (cytosol)
   Genes: WP_092284659.1

8. 3-isopropylmalate dehydrogenase, EC 1.1.1.85
   3-Carboxy-2-hydroxy-4-methylpentanoate + NAD+ -> 3-Carboxy-4-methyl-2-oxopentanoate + H+ + NADH  (cytosol)
   Genes: WP_092285194.1

9. 2-Oxo-4-methyl-3-carboxypentanoate decarboxylation, EC 1.1.1.85
   3-Carboxy-4-methyl-2-oxopentanoate + H+ -> 4-Methyl-2-oxopentanoate + CO2  (cytosol)
   Genes: none (spontaneous)

10. 3-isopropylmalate dehydratase, EC 4.2.1.33
   3-Carboxy-2-hydroxy-4-methylpentanoate <-> 2-Isopropylmaleate + H2O  (cytosol)
   Genes: WP_092285180.1 and WP_092285182.1

11. L-threonine deaminase, EC 4.3.1.19
   L-Threonine -> 2-Oxobutanoate + Ammonium  (cytosol)
   Genes: WP_092284552.1 or WP_092286045.1

12. 2-aceto-2-hydroxybutanoate synthase, EC 2.2.1.6
   2-Oxobutanoate + H+ + Pyruvate -> (S)-2-Aceto-2-hydroxybutanoate + CO2  (cytosol)

13. Ketol-acid reductoisomerase (2-Acetolactate), EC 1.1.1.86
   (S)-2-Aceto-2-hydroxybutanoate + H+ + NADPH <-> (R)-2,3-Dihydroxy-3-methylpentanoate + NADP+  (cytosol)
   Genes: WP_092285214.1

14. Dihydroxy-acid dehydratase (2,3-dihydroxy-3-methylpentanoate), EC 4.2.1.9
   (R)-2,3-Dihydroxy-3-methylpentanoate -> (S)-3-Methyl-2-oxopentanoate + H2O  (cytosol)

Genes: WP_092285216.1, WP_092285218.1, WP_092283792.1, WP_092284659.1, WP_092285194.1, WP_092285180.1, WP_092285182.1, WP_092287267.1, WP_092285214.1, WP_092284552.1, WP_092286045.1